Organism: Pisum sativum

Inferred computationally, by protein orthology, from the curated rice pathway; names of forms and residue numbers follow that pathway's proteins.

Steps, following the curated links (steps without a link are placed after those that make their inputs):

1. UDP-N-acetylmuramoylalanine--D-glutamate ligase
Equation: UDP-N-acetylmuramoyl-L-alanine + D-Glu + ATP => UDP-N-acetylmuramoyl-L-alanyl-D-glutamate + Pi + ADP
Takes place in: cytosol
Catalysed by: Psat7g032760, UDP-N-acetylmuramoylalanine-D-glutamate ligase activity (EC 6.3.2.9)
Where:
  D-Glu = D-glutamic acid
  UDP-N-acetylmuramoyl-L-alanyl-D-glutamate = UDP-N-acetylmuramoyl-L-alanyl-D-glutamic acid
Leads to: step 2

2. UDP-N-acetylmuramoylalanyl-D-glutamate--2,6-diaminopimelate ligase
Equation: UDP-N-acetylmuramoyl-L-alanyl-D-glutamate + meso-diaminopimelate + ATP => UDP-N-acetylmuramoyl-L-alanyl-D-glutamyl-meso-2,6-diaminoheptanedioate + Pi + ADP
Takes place in: cytosol
Catalysed by: Psat7g032760, UDP-N-acetylmuramoylalanine-D-glutamate ligase activity (EC 6.3.2.9)
Where:
  meso-diaminopimelate = meso-2,6-diaminopimelic acid
  UDP-N-acetylmuramoyl-L-alanyl-D-glutamyl-meso-2,6-diaminoheptanedioate = UDP-N-acetylmuramoyl-L-alanyl-D-gamma-glutamyl-meso-2,6-diaminoheptanedioic acid
Leads to: step 4

3. D-alanine--D-alanine ligase
Equation: 2 D-Ala [cytosol] + ATP [cytosol] => D-alanyl-D-alanine [cytoplasm] + Pi [cytosol] + ADP [cytosol]
Catalysed by: D-alanine--D-alanine ligase [cytosol], D-alanine-D-alanine ligase activity (EC 6.3.2.4)
Where:
  D-Ala = D-alanine
  D-alanine--D-alanine ligase = any of Psat6g145160, Psat3g120600
Leads to: step 4

4. UDP-N-acetylmuramoylalanyl-D-glutamyl-2,6-diaminopimelate--D-alanyl- D-alanine ligase
Equation: UDP-N-acetylmuramoyl-L-alanyl-D-glutamyl-meso-2,6-diaminoheptanedioate [cytosol] + D-alanyl-D-alanine [cytoplasm] + ATP [cytosol] => a UDP-N-acetylmuramoyl-pentapeptide [cytosol] + Pi [cytosol] + ADP [cytosol]
Catalysed by: Psat7g032760 [cytosol], UDP-N-acetylmuramoylalanine-D-glutamate ligase activity (EC 6.3.2.9)

5. UDP-N-acetylglucosamine 1-carboxyvinyltransferase
Equation: UDP-GlcNAc + PEP => UDP-GlcNAc-enolpyruvate + Pi
Takes place in: cytosol
Catalysed by: Homologues of UDP-N-acetylglucosamine transferase subunit ALG13 (LOC_OS02G26814.1), UDP-N-acetylglucosamine 1-carboxyvinyltransferase activity (EC 2.5.1.7)
Where:
  UDP-GlcNAc = UDP-N-acetyl-alpha-D-glucosamine(2-)
  PEP = phosphonatoenolpyruvate
  UDP-GlcNAc-enolpyruvate = UDP-N-acetyl-3-O-(1-carboxyvinyl)-D-glucosamine
  Homologues of UDP-N-acetylglucosamine transferase subunit ALG13 (LOC_OS02G26814.1) = any of Psat0s1802g0120, Psat0s2070g0160

Genes (5): Psat0s1802g0120, Psat0s2070g0160, Psat3g120600, Psat6g145160, Psat7g032760

These steps make up the pathway: Peptidoglycan biosynthesis I
Plant Reactome R-PSA-1119436

Parent pathway: Carbohydrate metabolism